One subsystem of EMBL GEMs Kaistia granuli DSM 23481 Ko04, a genome-scale metabolic model of Kaistia granuli DSM 23481 Ko04: 3 reactions and 3 genes.
The model file names no subsystems; reactions are grouped by the subsystem or pathway that their identifiers have in BiGG, VMH, KEGG or MetaCyc, so a group may be only a fragment of its pathway.

reaction | equation | compartment | EC | gene rule | PMID
Adenylate kinase (Inorganic triphosphate) | AMP + Inorganic triphosphate <=> ADP + Diphosphate | cytosol | 2.7.4.3 | WP_018184925.1 | -
CTP synthase  NH3 | ATP + Ammonium + UTP => ADP + CTP + 2 H+ + Phosphate | cytosol | 6.3.4.2 | WP_018184547.1 | -
5-Methylcytosine aminohydrolase | H+ + H2O + 5-Methylcytosine <=> Ammonium + Thymine | cytosol | 3.5.4.1 | WP_018182656.1 | -

Subsystem: Nucleotide Metabolism